Pathway: Glycine, serine and threonine metabolism - Chlorella variabilis
KEGG pathway cvr00260
Organism: Chlorella variabilis (Eukaryotes > Plants > Green algae > Trebouxiophyceae)
Genes are placed on KEGG's reference pathway by orthology. The organism may not use every step.
Class: Metabolism > Amino acid metabolism

Serine is derived from 3-phospho-D-glycerate, an intermediate of glycolysis, and glycine is derived from serine. Threonine is an essential amino acid, which animals cannot synthesize. In bacteria and plants, threonine is derived from aspartate.

## Threonine biosynthesis, aspartate => homoserine => threonine (module M00018, complete in this genome)
Step 1: L-Aspartate => 4-Phospho-L-aspartate. ATP + L-Aspartate <=> ADP + 4-Phospho-L-aspartate (R00480, EC 2.7.2.4). Catalysed by aspartate kinase: CHLNCDRAFT_134660.
Step 2: 4-Phospho-L-aspartate => L-Aspartate 4-semialdehyde. L-Aspartate 4-semialdehyde + Orthophosphate + NADP+ <=> 4-Phospho-L-aspartate + NADPH + H+ (R02291, EC 1.2.1.11). Catalysed by aspartate-semialdehyde dehydrogenase: CHLNCDRAFT_134577.
Step 3: L-Aspartate 4-semialdehyde <=> L-Homoserine. L-Homoserine + NAD+ <=> L-Aspartate 4-semialdehyde + NADH + H+ (R01773, EC 1.1.1.3). Catalysed by homoserine dehydrogenase: CHLNCDRAFT_57539. Alternatively: L-Homoserine + NADP+ <=> L-Aspartate 4-semialdehyde + NADPH + H+ (R01775, EC 1.1.1.3). Catalysed by homoserine dehydrogenase: CHLNCDRAFT_57539.
Step 4: L-Homoserine => O-Phospho-L-homoserine. ATP + L-Homoserine <=> ADP + O-Phospho-L-homoserine (R01771, EC 2.7.1.39). Catalysed by homoserine kinase: CHLNCDRAFT_22496.
Step 5: O-Phospho-L-homoserine => L-Threonine. O-Phospho-L-homoserine + H2O <=> L-Threonine + Orthophosphate (R01466, EC 4.2.3.1). Catalysed by threonine synthase: CHLNCDRAFT_59660.

## Serine biosynthesis, glycerate-3P => serine (module M00020, complete in this genome)
Step 1: 3-Phospho-D-glycerate <=> 3-Phosphonooxypyruvate. 3-Phospho-D-glycerate + NAD+ <=> 3-Phosphonooxypyruvate + NADH + H+ (R01513, EC 1.1.1.95). Catalysed by D-3-phosphoglycerate dehydrogenase / 2-oxoglutarate reductase: CHLNCDRAFT_56437.
Step 2: 3-Phosphonooxypyruvate <=> O-Phospho-L-serine. O-Phospho-L-serine + 2-Oxoglutarate <=> 3-Phosphonooxypyruvate + L-Glutamate (R04173, EC 2.6.1.52). Catalysed by phosphoserine aminotransferase: CHLNCDRAFT_142929.
Step 3: O-Phospho-L-serine => L-Serine. O-Phospho-L-serine + H2O <=> L-Serine + Orthophosphate (R00582, EC 3.1.3.3). Catalysed by phosphoserine phosphatase: CHLNCDRAFT_51173.

## Glycine cleavage system (module M00621, partly present)
Step 1: Glycine + Lipoylprotein => [Protein]-S8-aminomethyldihydrolipoyllysine + CO2. Reaction R03425. No gene is listed for this step.
Step 2: [Protein]-S8-aminomethyldihydrolipoyllysine + Tetrahydrofolate <=> Dihydrolipoylprotein + 5,10-Methylenetetrahydrofolate + Ammonia (R04125, EC 2.1.2.10). Catalysed by glycine cleavage system T protein (aminomethyltransferase): CHLNCDRAFT_30552.
Step 3: Dihydrolipoylprotein => Lipoylprotein. Dihydrolipoylprotein + NAD+ <=> Lipoylprotein + NADH + H+ (R03815, EC 1.8.1.4). Catalysed by dihydrolipoyl dehydrogenase: CHLNCDRAFT_48339, CHLNCDRAFT_58327.
Step 4: From the substrate of step 2: Glycine + Tetrahydrofolate => Ammonia + 5,10-Methylenetetrahydrofolate. Glycine + Tetrahydrofolate + NAD+ <=> 5,10-Methylenetetrahydrofolate + Ammonia + CO2 + NADH + H+ (R01221, EC 1.4.1.27). Catalysed by dihydrolipoyl dehydrogenase: CHLNCDRAFT_48339, CHLNCDRAFT_58327; glycine cleavage system T protein (aminomethyltransferase): CHLNCDRAFT_30552; glycine cleavage system H protein: CHLNCDRAFT_32297.

## Further reactions
  Glycine <=> L-Serine. 5,10-Methylenetetrahydrofolate + Glycine + H2O <=> Tetrahydrofolate + L-Serine (R00945, EC 2.1.2.1). Catalysed by glycine hydroxymethyltransferase: CHLNCDRAFT_35692, CHLNCDRAFT_37570, CHLNCDRAFT_56614.
  L-Serine => Pyruvate. L-Serine <=> Pyruvate + Ammonia (R00220, EC 4.3.1.19). Catalysed by threonine dehydratase: CHLNCDRAFT_137280, CHLNCDRAFT_25383, CHLNCDRAFT_7647.
  Glycine => Glyoxylate. Glycine + H2O + Oxygen <=> Glyoxylate + Ammonia + Hydrogen peroxide (R00366, EC 1.4.3.3). Catalysed by D-amino-acid oxidase: CHLNCDRAFT_144079.
  Aminoacetone => Methylglyoxal. Aminoacetone + H2O + Oxygen <=> Methylglyoxal + Ammonia + Hydrogen peroxide (R02529, EC 1.4.3.21). Catalysed by primary-amine oxidase: CHLNCDRAFT_18415, CHLNCDRAFT_58054.
  Glycine <=> Glyoxylate. Glycine + 2-Oxoglutarate <=> Glyoxylate + L-Glutamate (R00372, EC 2.6.1.4, 2.6.1.44). Catalysed by alanine-glyoxylate transaminase / (R)-3-amino-2-methylpropionate-pyruvate transaminase: CHLNCDRAFT_143782; alanine-glyoxylate transaminase / serine-glyoxylate transaminase / serine-pyruvate transaminase: CHLNCDRAFT_29321, CHLNCDRAFT_33614, CHLNCDRAFT_48400; glutamate--glyoxylate aminotransferase: CHLNCDRAFT_57929.
  L-Allothreonine => L-2-Amino-3-oxobutanoic acid. L-Allothreonine + NADP+ <=> L-2-Amino-3-oxobutanoic acid + NADPH + H+ (R10851, EC 1.1.1.381). Catalysed by 3-hydroxy acid dehydrogenase / malonic semialdehyde reductase: CHLNCDRAFT_53139.
  L-Threonine => 2-Oxobutanoate. L-Threonine <=> 2-Oxobutanoate + Ammonia (R00996, EC 4.3.1.19). Catalysed by threonine dehydratase: CHLNCDRAFT_137280, CHLNCDRAFT_25383, CHLNCDRAFT_7647.
  L-Serine <=> Hydroxypyruvate. L-Serine + Pyruvate <=> Hydroxypyruvate + L-Alanine (R00585, EC 2.6.1.51). Catalysed by alanine-glyoxylate transaminase / serine-glyoxylate transaminase / serine-pyruvate transaminase: CHLNCDRAFT_29321, CHLNCDRAFT_33614, CHLNCDRAFT_48400.
  L-Serine <=> Glycine. L-Serine + Glyoxylate <=> Hydroxypyruvate + Glycine (R00588, EC 2.6.1.45). Catalysed by alanine-glyoxylate transaminase / serine-glyoxylate transaminase / serine-pyruvate transaminase: CHLNCDRAFT_29321, CHLNCDRAFT_33614, CHLNCDRAFT_48400.
  L-Serine <=> D-Serine (R00589, EC 5.1.1.18). Catalysed by serine racemase: CHLNCDRAFT_56201.
  L-Serine => L-Tryptophan. L-Serine + Indoleglycerol phosphate <=> L-Tryptophan + D-Glyceraldehyde 3-phosphate + H2O (R02722, EC 4.2.1.20). Catalysed by tryptophan synthase alpha chain: CHLNCDRAFT_48138; tryptophan synthase beta chain: CHLNCDRAFT_56342; tryptophan synthase beta chain: CHLNCDRAFT_141793.
  D-Glycerate <=> Hydroxypyruvate. D-Glycerate + NAD+ <=> Hydroxypyruvate + NADH + H+ (R01388, EC 1.1.1.29). Catalysed by glycerate dehydrogenase: CHLNCDRAFT_33616.
  D-Glycerate => 3-Phospho-D-glycerate. ATP + D-Glycerate <=> ADP + 3-Phospho-D-glycerate (R01514, EC 2.7.1.31). Catalysed by D-glycerate 3-kinase: CHLNCDRAFT_30404.
  2-Phospho-D-glycerate <=> 3-Phospho-D-glycerate (R01518, EC 5.4.2.12). Catalysed by 2,3-bisphosphoglycerate-independent phosphoglycerate mutase: CHLNCDRAFT_36359, CHLNCDRAFT_36362.

## Compounds on the reference map, across all species
CO2; Ammonia; Pyruvate; Glycine; Glyoxylate; L-Aspartate; L-Serine; L-Tryptophan; L-Cysteine; Tetrahydrofolate; 2-Oxobutanoate; Choline; 5,10-Methylenetetrahydrofolate; Hydroxypyruvate; L-Threonine; 3-Phospho-D-glycerate; Sarcosine; D-Glycerate; L-Homoserine; Creatine; 5-Aminolevulinate; L-Aspartate 4-semialdehyde; Methylglyoxal; Betaine aldehyde; Guanidinoacetate; 2-Phospho-D-glycerate; Betaine; D-Serine; 1,3-Diaminopropane; O-Phospho-L-serine; N,N-Dimethylglycine; O-Phospho-L-homoserine; [Protein]-S8-aminomethyldihydrolipoyllysine; Aminoacetone; Lipoylprotein; L-Cystathionine; Phosphatidylserine; Dihydrolipoylprotein; 4-Phospho-L-aspartate; (R)-1-Aminopropan-2-ol; 3-Phosphonooxypyruvate; L-2,4-Diaminobutanoate; L-2-Amino-3-oxobutanoic acid; L-Allothreonine; Ectoine; N(gamma)-Acetyldiaminobutyrate; 5-Hydroxyectoine; N(alpha)-Acetyl-L-2,4-diaminobutyrate

## Modules complete in this genome
  Serine biosynthesis, glycerate-3P => serine (M00020)
  Threonine biosynthesis, aspartate => homoserine => threonine (M00018)

## Related pathways
  Glycolysis / Gluconeogenesis; Citrate cycle (TCA cycle); Purine metabolism; Alanine, aspartate and glutamate metabolism; Cysteine and methionine metabolism; Valine, leucine and isoleucine biosynthesis; Lysine biosynthesis; Arginine and proline metabolism; Cyanoamino acid metabolism; D-Amino acid metabolism; Glycerophospholipid metabolism; Sphingolipid metabolism; Pyruvate metabolism; Glyoxylate and dicarboxylate metabolism; Propanoate metabolism; Porphyrin metabolism; Sulfur metabolism
